Pathway: Tyrosine metabolism - Homoserinimonas hongtaonis
KEGG pathway salc00350
Organism: Homoserinimonas hongtaonis (Prokaryotes > Bacteria > Actinomycetota > Homoserinimonas)
Derived from the reference map by orthology, which does not show that the pathway is active here.
Class: Metabolism > Amino acid metabolism

[Reactions]
* L-Tyrosine <=> 3-(4-Hydroxyphenyl)pyruvate. L-Tyrosine + 2-Oxoglutarate <=> 3-(4-Hydroxyphenyl)pyruvate + L-Glutamate (R00734, EC 2.6.1.1, 2.6.1.9). Catalysed by aspartate aminotransferase: C2138_10715; histidinol-phosphate aminotransferase: C2138_04580, C2138_13405.
* Tyramine => 4-Hydroxyphenylacetaldehyde. Tyramine + H2O + Oxygen <=> 4-Hydroxyphenylacetaldehyde + Ammonia + Hydrogen peroxide (R02382, EC 1.4.3.21). Catalysed by primary-amine oxidase: C2138_02765.
* 2,5-Dihydroxybenzoate => Maleylpyruvate. 2,5-Dihydroxybenzoate + Oxygen <=> Maleylpyruvate (R02656, EC 1.13.11.4). Catalysed by gentisate 1,2-dioxygenase: C2138_00730.
* 3-Fumarylpyruvate => Pyruvate + Fumarate. 3-Fumarylpyruvate + H2O <=> Fumarate + Pyruvate (R01085, EC 3.7.1.5). Catalysed by acylpyruvate hydrolase: C2138_01190.
* 4-Hydroxyphenylacetate => 3,4-Dihydroxyphenylacetate. 4-Hydroxyphenylacetate + Oxygen + NADH + H+ <=> 3,4-Dihydroxyphenylacetate + NAD+ + H2O (R02698, EC 1.14.14.9). Catalysed by 4-hydroxyphenylacetate 3-monooxygenase: C2138_00815.
* Succinate semialdehyde => Succinate. Succinate semialdehyde + NAD+ + H2O <=> Succinate + NADH + H+ (R00713, EC 1.2.1.16). Catalysed by succinate-semialdehyde dehydrogenase / glutarate-semialdehyde dehydrogenase: C2138_02370, gabD2 (C2138_09375), C2138_12855.
* Succinate semialdehyde => Succinate. Succinate semialdehyde + NADP+ + H2O <=> Succinate + NADPH + H+ (R00714, EC 1.2.1.16, 1.2.1.79). Catalysed by succinate-semialdehyde dehydrogenase / glutarate-semialdehyde dehydrogenase: C2138_02370, gabD2, C2138_12855.
* Dopamine => 3,4-Dihydroxyphenylacetaldehyde. Dopamine + H2O + Oxygen <=> 3,4-Dihydroxyphenylacetaldehyde + Ammonia + Hydrogen peroxide (R04300, EC 1.4.3.21). Catalysed by primary-amine oxidase: C2138_02765.
* 3-Hydroxyphenylacetate => 3,4-Dihydroxyphenylacetate. 3-Hydroxyphenylacetate + Oxygen + NADH + H+ <=> 3,4-Dihydroxyphenylacetate + NAD+ + H2O (R03299, EC 1.14.14.9). Catalysed by 4-hydroxyphenylacetate 3-monooxygenase: C2138_00815.
* 3,4-Dihydroxyphenylethyleneglycol <=> 3,4-Dihydroxymandelaldehyde. 3,4-Dihydroxyphenylethyleneglycol + NAD+ <=> 3,4-Dihydroxymandelaldehyde + NADH + H+ (R04880, EC 1.1.1.1). Catalysed by S-(hydroxymethyl)glutathione dehydrogenase / alcohol dehydrogenase: C2138_00755, C2138_00825; alcohol dehydrogenase, propanol-preferring: C2138_09045.
